# Base excision repair - Paulownia witches'-broom phytoplasma
KEGG pathway pwp03410
Organism: Paulownia witches'-broom phytoplasma (Prokaryotes > Bacteria > Mycoplasmatota > Phytoplasma)
Genes are placed on KEGG's reference pathway by orthology. The organism may not use every step.
Class: Genetic Information Processing > Replication and repair

Base excision repair (BER) is the predominant DNA damage repair pathway for the processing of small base lesions, derived from oxidation and alkylation damages. BER is normally defined as DNA repair initiated by lesion-specific DNA glycosylases and completed by either of the two sub-pathways: short-patch BER where only one nucleotide is replaced and long-patch BER where 2-13 nucleotides are replaced. Each sub-pathway of BER relies on the formation of protein complexes that assemble at the site of the DNA lesion and facilitate repair in a coordinated fashion. This process of complex formation appears to provide an increase in specificity and efficiency to the BER pathway, thereby facilitating the maintenance of genome integrity by preventing the accumulation of highly toxic repair intermediates.

## Genes
* HGD80_04365: uracil-DNA glycosylase [K03648; EC 3.2.2.27]
* mutM (HGD80_02185): DNA-formamidopyrimidine glycosylase [K10563; EC 3.2.2.23, 4.2.99.18]
* HGD80_00705: deoxyribonuclease IV [K01151; EC 3.1.21.2]
* ligA (HGD80_00605): NAD-dependent DNA ligase LigA [K01972; EC 6.5.1.2]
